Prephenate biosynthesis in Grimontia celer

Class: Metabolic intermediate biosynthesis. Proteins placed by automatic annotation (unreviewed entries).

Sub-pathway: prephenate from chorismate
Step 1 of 1: chorismate mutase (EC 5.4.99.5); prephenate dehydrogenase (EC 1.3.1.12). Genes: tyrA (GCE9029_04058, A0A128FAS7)
  chorismate = prephenate [RHEA:13897]
  prephenate + NAD(+) = 3-(4-hydroxyphenyl)pyruvate + CO2 + NADH [RHEA:13869]
Step 1 of 1: chorismate mutase (EC 5.4.99.5); prephenate dehydratase (EC 4.2.1.51). Genes: pheA (GCE9029_04059, A0A128FAM8)
  chorismate = prephenate [RHEA:13897]
  prephenate + H(+) = 3-phenylpyruvate + CO2 + H2O [RHEA:21648]
